Organism: Eggerthella guodeyinii. Proteins placed by automatic annotation (unreviewed entries).

Member: molybdopterin molybdotransferase (EC 2.10.1.1). Genes: GJG86_05455 (A0A6N7RLD0), GJG86_12665 (A0A6N7RQQ0)
  adenylyl-molybdopterin + molybdate = Mo-molybdopterin + AMP + H(+) [RHEA:35047]
Member: GTP 3',8-cyclase (EC 4.1.99.22). Genes: moaA (GJG86_13795, A0A6N7RQA8)
  GTP + AH2 + S-adenosyl-L-methionine = (8S)-3',8-cyclo-7,8-dihydroguanosine 5'-triphosphate + 5'-deoxyadenosine + L-methionine + A + H(+) [RHEA:49576]
Member: cyclic pyranopterin monophosphate synthase (EC 4.6.1.17). Genes: moaC (GJG86_13800, A0A6N7RQP8)
  (8S)-3',8-cyclo-7,8-dihydroguanosine 5'-triphosphate = cyclic pyranopterin phosphate + diphosphate [RHEA:49580]

Pathway: molybdopterin biosynthesis (cofactor biosynthesis) in Eggerthella guodeyinii.
